Organism: Ananas comosus
Source: MapMan bin assignment (PLAZA 5.0)

Genes assigned to this bin (2):
- LOC109713104 (adenylyl-sulfate kinase 3-like)
- LOC109720987 (adenylyl-sulfate kinase 3-like)

MapMan bin: Nutrient uptake > sulfur assimilation > sulfate assimilation > adenosine phosphosulfate kinase (APK)
Identifier: 25.2.1.2
Parent bin: Nutrient uptake > sulfur assimilation > sulfate assimilation
